Cellular respiration > glycolysis > cytosolic glycolysis > phosphofructokinase activities > pyrophosphate-dependent phosphofructokinase
Lonicera japonica, MapMan bin assignment (PLAZA 5.0)

Identifier: 2.1.1.1.2
Parent bin: Cellular respiration > glycolysis > cytosolic glycolysis > phosphofructokinase activities

Genes assigned to this bin (3):
- Lj1C1236G16
- Lj2C264T4
- Lj4C3G12
